Organism: Luminiphilus syltensis NOR5-1B. Proteins placed by automatic annotation (unreviewed entries).

Sub-pathway: IMP from 5-formamido-1-(5-phospho-D-ribosyl)imidazole-4-carboxamide
Step 1 of 1: IMP cyclohydrolase (EC 3.5.4.10); phosphoribosylaminoimidazolecarboxamide formyltransferase (EC 2.1.2.3). Genes: purH (NOR51B_604, B8KW01)
  IMP + H2O = 5-formamido-1-(5-phospho-D-ribosyl)imidazole-4-carboxamide [RHEA:18445]
  (6R)-10-formyltetrahydrofolate + 5-amino-1-(5-phospho-beta-D-ribosyl)imidazole-4-carboxamide = 5-formamido-1-(5-phospho-D-ribosyl)imidazole-4-carboxamide + (6S)-5,6,7,8-tetrahydrofolate [RHEA:22192]

Sub-pathway: N(1)-(5-phospho-D-ribosyl)glycinamide from 5-phospho-alpha-D-ribose 1-diphosphate
Step 1 of 2: amidophosphoribosyltransferase (EC 2.4.2.14). Genes: purF (NOR51B_2083, B8KYE2)
  5-phospho-beta-D-ribosylamine + L-glutamate + diphosphate = 5-phospho-alpha-D-ribose 1-diphosphate + L-glutamine + H2O [RHEA:14905]
Step 2 of 2: phosphoribosylamine--glycine ligase (EC 6.3.4.13). Genes: purD (NOR51B_2832, B8KW00)
  5-phospho-beta-D-ribosylamine + glycine + ATP = N(1)-(5-phospho-beta-D-ribosyl)glycinamide + ADP + phosphate + H(+) [RHEA:17453]

Sub-pathway: N(2)-formyl-N(1)-(5-phospho-D-ribosyl)glycinamide from N(1)-(5-phospho-D-ribosyl)glycinamide (10-formyl THF route)
Step 1 of 1: phosphoribosylglycinamide formyltransferase 1 (EC 2.1.2.2). Genes: purN (NOR51B_1468, B8KQD1)
  N(1)-(5-phospho-beta-D-ribosyl)glycinamide + (6R)-10-formyltetrahydrofolate = N(2)-formyl-N(1)-(5-phospho-beta-D-ribosyl)glycinamide + (6S)-5,6,7,8-tetrahydrofolate + H(+) [RHEA:15053]

Sub-pathway: 5-amino-1-(5-phospho-D-ribosyl)imidazole from N(2)-formyl-N(1)-(5-phospho-D-ribosyl)glycinamide
Step 1 of 2: phosphoribosylformylglycinamidine synthase (EC 6.3.5.3). Genes: purL (NOR51B_635, B8KXG5)
  N(2)-formyl-N(1)-(5-phospho-beta-D-ribosyl)glycinamide + L-glutamine + ATP + H2O = 2-formamido-N(1)-(5-O-phospho-beta-D-ribosyl)acetamidine + L-glutamate + ADP + phosphate + H(+) [RHEA:17129]
Step 2 of 2: phosphoribosylformylglycinamidine cyclo-ligase (EC 6.3.3.1). Genes: purM (NOR51B_12, B8KQD0)
  2-formamido-N(1)-(5-O-phospho-beta-D-ribosyl)acetamidine + ATP = 5-amino-1-(5-phospho-beta-D-ribosyl)imidazole + ADP + phosphate + H(+) [RHEA:23032]

Sub-pathway: 5-amino-1-(5-phospho-D-ribosyl)imidazole-4-carboxylate from 5-amino-1-(5-phospho-D-ribosyl)imidazole (N5-CAIR route)
Step 1 of 2: 5-(carboxyamino)imidazole ribonucleotide synthase (EC 6.3.4.18). Genes: purK (NOR51B_2896, B8KWP7)
  5-amino-1-(5-phospho-beta-D-ribosyl)imidazole + hydrogencarbonate + ATP = 5-carboxyamino-1-(5-phospho-D-ribosyl)imidazole + ADP + phosphate + 2 H(+) [RHEA:19317]
Step 2 of 2: 5-(carboxyamino)imidazole ribonucleotide mutase (EC 5.4.99.18). Genes: purE (NOR51B_178, B8KWP6)
  5-carboxyamino-1-(5-phospho-D-ribosyl)imidazole + H(+) = 5-amino-1-(5-phospho-D-ribosyl)imidazole-4-carboxylate [RHEA:13193]

Sub-pathway: 5-amino-1-(5-phospho-D-ribosyl)imidazole-4-carboxamide from 5-amino-1-(5-phospho-D-ribosyl)imidazole-4-carboxylate
Step 1 of 2: phosphoribosylaminoimidazolesuccinocarboxamide synthase (EC 6.3.2.6). Genes: purC (NOR51B_1117, B8KRI2)
  5-amino-1-(5-phospho-D-ribosyl)imidazole-4-carboxylate + L-aspartate + ATP = (2S)-2-[5-amino-1-(5-phospho-beta-D-ribosyl)imidazole-4-carboxamido]succinate + ADP + phosphate + 2 H(+) [RHEA:22628]
Step 2 of 2: adenylosuccinate lyase (EC 4.3.2.2). Genes: purB (NOR51B_440, B8KRM0)
  (2S)-2-[5-amino-1-(5-phospho-beta-D-ribosyl)imidazole-4-carboxamido]succinate = 5-amino-1-(5-phospho-beta-D-ribosyl)imidazole-4-carboxamide + fumarate [RHEA:23920]
  N(6)-(1,2-dicarboxyethyl)-AMP = fumarate + AMP [RHEA:16853]

Sub-pathway: formate from 10-formyl-5,6,7,8-tetrahydrofolate
Step 1 of 1: formyltetrahydrofolate deformylase (EC 3.5.1.10). Genes: purU_2 (NOR51B_1606, B8KTQ8), purU_1 (NOR51B_2908, B8KY46)
  (6R)-10-formyltetrahydrofolate + H2O = (6S)-5,6,7,8-tetrahydrofolate + formate + H(+) [RHEA:19833]

Pathway: IMP biosynthesis via de novo pathway (purine metabolism) in Luminiphilus syltensis NOR5-1B.
